Receptor: GFRA4
Organism: Equus caballus

Ligands in cell-cell communication lists:
- PSPN: listed by ConnectomeDB2025; inferred from the human pair; PMID 11116144, 9740802